Protoheme biosynthesis in Chryseobacterium oranimense

Class: Porphyrin-containing compound metabolism. Proteins placed by automatic annotation (unreviewed entries).

Sub-pathway: protoheme from protoporphyrin-IX
Step 1 of 1: protoporphyrin ferrochelatase (EC 4.98.1.1); coproporphyrin ferrochelatase (EC 4.99.1.9). Genes: hemH (SAMN05421866_3549, A0A1M5VCP5)
  heme b + 2 H(+) = protoporphyrin IX + Fe(2+) [RHEA:22584]
  Fe-coproporphyrin III + 2 H(+) = coproporphyrin III + Fe(2+) [RHEA:49572]
